Cysteine and methionine metabolism in Vibrio splendidus
Subsystem of Vibrio_splendidus_S51_bc46__testmultiplegenomes_RAST_fbamodel_SEED_model (TheMEMOLab/SalmonMicrobialGenomeAtlas_SMGA), a genome-scale metabolic model of Vibrio splendidus. It holds 20 reactions and 20 genes.
The model file names no subsystems; reactions are grouped by the subsystem or pathway that their identifiers have in BiGG, VMH, KEGG or MetaCyc, so a group may be only a fragment of its pathway.

reaction | equation | compartment | EC | gene rule | PMID
rxn00423_c0: acetyl CoA L serine O acetyltransferase | Acetyl-CoA + L-Serine -> CoA + O-Acetyl-L-serine | cytosol_0 | 2.3.1.30 | Vibrio_splendidus_S51_bc46__testmultiplegenomes.RAST.CDS.197 | -
rxn00649_c0: O3 acetyl L serine hydrogen sulfide 2 amino 2 carboxyethyltransferase | H2S + O-Acetyl-L-serine -> Acetate + L-Cysteine | cytosol_0 | 2.5.1.47, 2.5.1.65 | Vibrio_splendidus_S51_bc46__testmultiplegenomes.RAST.CDS.2364 | -
rxn02302_c0: O-Acetyl-L-homoserine succinate-lyase (adding cysteine) | L-Cysteine + O-Acetyl-L-homoserine <-> Acetate + H+ + Cystathionine | cytosol_0 | 2.5.1.48 | Vibrio_splendidus_S51_bc46__testmultiplegenomes.RAST.CDS.2941 | -
rxn28338_c0: RXN-721 | L-Cysteine + O-Acetyl-L-homoserine <-> Acetate + H+ + (2R)-2-azaniumyl-4-{[(2R)-2-azaniumyl-2-carboxylatoethyl]sulfanyl}butanoate | cytosol_0 | - | Vibrio_splendidus_S51_bc46__testmultiplegenomes.RAST.CDS.2941 | -
rxn15395_c0: O Succinyl L homoserine succinate lyase adding cysteine | L-Cysteine + O-Succinyl-L-homoserine <-> Succinate + H+ + (2R)-2-azaniumyl-4-{[(2R)-2-azaniumyl-2-carboxylatoethyl]sulfanyl}butanoate | cytosol_0 | 2.5.1.48, 4.2.99.9 | Vibrio_splendidus_S51_bc46__testmultiplegenomes.RAST.CDS.2941 or (Vibrio_splendidus_S51_bc46__testmultiplegenomes.RAST.CDS.406 or Vibrio_splendidus_S51_bc46__testmultiplegenomes.RAST.CDS.1309) | -
rxn00647_c0: L-Cysteine:2-oxoglutarate aminotransferase | 2-Oxoglutarate + L-Cysteine <-> L-Glutamate + Mercaptopyruvate | cytosol_0 | 2.6.1.1, 2.6.1.3 | Vibrio_splendidus_S51_bc46__testmultiplegenomes.RAST.CDS.3392 or Vibrio_splendidus_S51_bc46__testmultiplegenomes.RAST.CDS.4274 or Vibrio_splendidus_S51_bc46__testmultiplegenomes.RAST.CDS.1234 | -
rxn01021_c0: Methylthioadenosine methylthioribohydrolase | H2O + 5-Methylthioadenosine <-> Adenine + 5-Methylthio-D-ribose | cytosol_0 | 3.2.2.16, 3.2.2.9 | Vibrio_splendidus_S51_bc46__testmultiplegenomes.RAST.CDS.489 and Vibrio_splendidus_S51_bc46__testmultiplegenomes.RAST.CDS.489 | -
rxn00143_c0: S-Adenosyl-L-homocysteine homocysteinylribohydrolase | H2O + S-Adenosyl-homocysteine <-> Adenine + S-Ribosylhomocysteine | cytosol_0 | 3.2.2.9 | Vibrio_splendidus_S51_bc46__testmultiplegenomes.RAST.CDS.489 | -
rxn01365_c0: D cysteine sulfide lyase deaminating pyruvate forming | H2O + D-Cysteine <-> NH3 + Pyruvate + H+ + H2S | cytosol_0 | 4.4.1.15 | Vibrio_splendidus_S51_bc46__testmultiplegenomes.RAST.CDS.3661 | -
rxn05957_c0: O4 succinyl L homoserine hydrogen sulfide S 3 amino 3 carboxypropyltransferase | H2S + O-Succinyl-L-homoserine -> Succinate + Homocysteine | cytosol_0 | 2.5.1.-, 2.5.1.48 | Vibrio_splendidus_S51_bc46__testmultiplegenomes.RAST.CDS.2941 or (Vibrio_splendidus_S51_bc46__testmultiplegenomes.RAST.CDS.1309 or Vibrio_splendidus_S51_bc46__testmultiplegenomes.RAST.CDS.406) | -
rxn03052_c0: 5 Methyltetrahydropteroyltri L glutamate L homocysteine S methyltransferase | Homocysteine + 5-Methyltetrahydropteroyltri-L-glutamate <-> L-Methionine + Tetrahydropteroyltri-L-glutamate | cytosol_0 | 2.1.1.14 | Vibrio_splendidus_S51_bc46__testmultiplegenomes.RAST.CDS.1799 or Vibrio_splendidus_S51_bc46__testmultiplegenomes.RAST.CDS.2014 | -
rxn00126_c0: ATP L methionine S adenosyltransferase | H2O + ATP + L-Methionine -> Phosphate + PPi + S-Adenosyl-L-methionine + H+ | cytosol_0 | 2.5.1.6 | Vibrio_splendidus_S51_bc46__testmultiplegenomes.RAST.CDS.2722 | -
rxn06077_c0: L-methionine:oxidized-thioredoxin S-oxidoreductase | H2O + L-Methionine + trdox <-> L-Methionine S-oxide + trdrd | cytosol_0 | 1.8.4.13, 1.8.4.14 | (Vibrio_splendidus_S51_bc46__testmultiplegenomes.RAST.CDS.3782 or Vibrio_splendidus_S51_bc46__testmultiplegenomes.RAST.CDS.2822 or Vibrio_splendidus_S51_bc46__testmultiplegenomes.RAST.CDS.1835) or Vibrio_splendidus_S51_bc46__testmultiplegenomes.RAST.CDS.1704 | -
rxn06078_c0: O acetyl L homoserine acetate lyase L homocysteine forming | H2S2O3 + O-Acetyl-L-homoserine + trdrd -> Acetate + H+ + Sulfite + Homocysteine + trdox | cytosol_0 | - | Vibrio_splendidus_S51_bc46__testmultiplegenomes.RAST.CDS.1309 or Vibrio_splendidus_S51_bc46__testmultiplegenomes.RAST.CDS.406 | -
rxn00693_c0: 5-Methyltetrahydrofolate:L-homocysteine S-methyltransferase | Homocysteine + 5-Methyltetrahydrofolate <-> L-Methionine + Tetrahydrofolate | cytosol_0 | 2.1.1.13 | Vibrio_splendidus_S51_bc46__testmultiplegenomes.RAST.CDS.323 | -
rxn00952_c0: O acetyl L homoserine hydrogen sulfide S 3 amino 3 carboxypropyltransferase | H2S + O-Acetyl-L-homoserine -> Acetate + Homocysteine | cytosol_0 | 2.5.1.49, 4.2.99.10 | Vibrio_splendidus_S51_bc46__testmultiplegenomes.RAST.CDS.1309 or Vibrio_splendidus_S51_bc46__testmultiplegenomes.RAST.CDS.406 | -
rxn01304_c0: Succinyl-CoA:L-homoserine O-succinyltransferase | Succinyl-CoA + L-Homoserine -> CoA + O-Succinyl-L-homoserine | cytosol_0 | 2.3.1.46 | Vibrio_splendidus_S51_bc46__testmultiplegenomes.RAST.CDS.1425 | -
rxn00740_c0: O Succinyl L homoserine succinate lyase deaminating 2 oxobutanoate forming | H2O + O-Succinyl-L-homoserine -> NH3 + Succinate + H+ + 2-Oxobutyrate | cytosol_0 | 2.5.1.48, 4.3.1.- | Vibrio_splendidus_S51_bc46__testmultiplegenomes.RAST.CDS.2941 | -
rxn00624_c0: 3-Sulfino-L-alanine 4-carboxy-lyase | H+ + 3-Sulfinoalanine <-> L-Alanine + Sulfur dioxide | cytosol_0 | 4.1.1.12 | Vibrio_splendidus_S51_bc46__testmultiplegenomes.RAST.CDS.3185 | -
rxn00141_c0: S-Adenosyl-L-homocysteine hydrolase | S-Adenosyl-homocysteine + H2O -> Adenosine + Homocysteine | cytosol_0 | 3.3.1.1 | unknown gene | -